CDP-diacylglycerol biosynthesis in Neolewinella xylanilytica

Class: Phospholipid metabolism. Proteins placed by automatic annotation (unreviewed entries).

Sub-pathway: CDP-diacylglycerol from sn-glycerol 3-phosphate
Step 3 of 3: phosphatidate cytidylyltransferase (EC 2.7.7.41). Genes: CLV84_1896 (A0A2S6IBS8)
  a 1,2-diacyl-sn-glycero-3-phosphate + CTP + H(+) = a CDP-1,2-diacyl-sn-glycerol + diphosphate [RHEA:16229]
